Organism: Glycine max
Source: MapMan bin assignment (PLAZA 5.0)

Genes assigned to this bin (2):
- LOC100781301 (uncharacterized LOC100781301)
- LOC100799045 (sec-independent protein translocase protein TATB, chloroplastic)

MapMan bin: Photosynthesis > photophosphorylation > photosystem II > assembly > assembly factor (HCF106)
Identifier: 1.1.1.3.4
Parent bin: Photosynthesis > photophosphorylation > photosystem II > assembly
